A KEGG organism pathway
Organism: Barnesiella viscericola (Prokaryotes > Bacteria > Bacteroidota > Barnesiella)
Genes are placed on KEGG's reference pathway by orthology. The organism may not use every step.
Only part of this genome's gene assignments is listed here.

## Reaction sequence 1
1) Pyruvate => (S)-2-Acetolactate. (S)-2-Acetolactate + CO2 <=> 2 Pyruvate (R00226, EC 2.2.1.6). Catalysed by acetolactate synthase I/II/III large subunit: BARVI_03490; acetolactate synthase I/III small subunit: BARVI_03495.
2) (S)-2-Acetolactate <=> 3-Hydroxy-3-methyl-2-oxobutanoic acid (R05071, EC 1.1.1.86). Catalysed by ketol-acid reductoisomerase: BARVI_03505.
3) 3-Hydroxy-3-methyl-2-oxobutanoic acid <=> (R)-2,3-Dihydroxy-3-methylbutanoate. (R)-2,3-Dihydroxy-3-methylbutanoate + NADP+ <=> 3-Hydroxy-3-methyl-2-oxobutanoic acid + NADPH + H+ (R04440, EC 1.1.1.86). Catalysed by ketol-acid reductoisomerase: BARVI_03505.
  Alternative to steps 2-3: (S)-2-Acetolactate => (R)-2,3-Dihydroxy-3-methylbutanoate. (R)-2,3-Dihydroxy-3-methylbutanoate + NADP+ <=> (S)-2-Acetolactate + NADPH + H+ (R04439, EC 1.1.1.86). Catalysed by ketol-acid reductoisomerase: BARVI_03505.
4) (R)-2,3-Dihydroxy-3-methylbutanoate => 3-Methyl-2-oxobutanoic acid. (R)-2,3-Dihydroxy-3-methylbutanoate <=> 3-Methyl-2-oxobutanoic acid + H2O (R04441, EC 4.2.1.9). Catalysed by dihydroxy-acid dehydratase: BARVI_03485.
5) 3-Methyl-2-oxobutanoic acid => L-Valine. L-Valine + 2-Oxoglutarate <=> 3-Methyl-2-oxobutanoic acid + L-Glutamate (R01214, EC 2.6.1.42). Catalysed by branched-chain amino acid aminotransferase: BARVI_08775.
6) New starting compound: 2-Oxobutanoate => (S)-2-Aceto-2-hydroxybutanoate. Pyruvate + 2-Oxobutanoate <=> (S)-2-Aceto-2-hydroxybutanoate + CO2 (R08648, EC 2.2.1.6). Catalysed by acetolactate synthase I/II/III large subunit: BARVI_03490; acetolactate synthase I/III small subunit: BARVI_03495.
7) (S)-2-Aceto-2-hydroxybutanoate <=> (R)-3-Hydroxy-3-methyl-2-oxopentanoate (R05069, EC 1.1.1.86). Catalysed by ketol-acid reductoisomerase: BARVI_03505.
8) (R)-3-Hydroxy-3-methyl-2-oxopentanoate <=> (R)-2,3-Dihydroxy-3-methylpentanoate. (R)-2,3-Dihydroxy-3-methylpentanoate + NADP+ <=> (R)-3-Hydroxy-3-methyl-2-oxopentanoate + NADPH + H+ (R05068, EC 1.1.1.86). Catalysed by ketol-acid reductoisomerase: BARVI_03505.
9) (R)-2,3-Dihydroxy-3-methylpentanoate => (S)-3-Methyl-2-oxopentanoic acid. (R)-2,3-Dihydroxy-3-methylpentanoate <=> (S)-3-Methyl-2-oxopentanoic acid + H2O (R05070, EC 4.2.1.9). Catalysed by dihydroxy-acid dehydratase: BARVI_03485.
10) (S)-3-Methyl-2-oxopentanoic acid => L-Isoleucine. L-Isoleucine + 2-Oxoglutarate <=> (S)-3-Methyl-2-oxopentanoic acid + L-Glutamate (R02199, EC 2.6.1.42). Catalysed by branched-chain amino acid aminotransferase: BARVI_08775.

## Reaction sequence 2
1) Pyruvate => (R)-2-Methylmalate. Acetyl-CoA + Pyruvate + H2O <=> (R)-2-Methylmalate + CoA (R07399, EC 2.3.3.21). Catalysed by (R)-citramalate synthase: BARVI_00530.
2) (R)-2-Methylmalate => 2-Methylmaleate. (R)-2-Methylmalate <=> 2-Methylmaleate + H2O (R03896, EC 4.2.1.35). Catalysed by 3-isopropylmalate/(R)-2-methylmalate dehydratase large subunit: BARVI_00540; 3-isopropylmalate/(R)-2-methylmalate dehydratase small subunit: BARVI_00535.
3) 2-Methylmaleate => D-erythro-3-Methylmalate. 2-Methylmaleate + H2O <=> D-erythro-3-Methylmalate (R03898, EC 4.2.1.35). Catalysed by 3-isopropylmalate/(R)-2-methylmalate dehydratase large subunit: BARVI_00540; 3-isopropylmalate/(R)-2-methylmalate dehydratase small subunit: BARVI_00535.
4) D-erythro-3-Methylmalate => 2-Oxobutanoate. 2-Oxobutanoate + CO2 + NADH + H+ <=> D-erythro-3-Methylmalate + NAD+ (R00994, EC 1.1.1.85). Catalysed by 3-isopropylmalate dehydrogenase: BARVI_00525.

## Reaction sequence 3
1) 3-Methyl-2-oxobutanoic acid + Acetyl-CoA => alpha-Isopropylmalate. alpha-Isopropylmalate + CoA <=> Acetyl-CoA + 3-Methyl-2-oxobutanoic acid + H2O (R01213, EC 2.3.3.13). Catalysed by 2-isopropylmalate synthase: BARVI_00545.
2) alpha-Isopropylmalate <=> (2R,3S)-3-Isopropylmalate. alpha-Isopropylmalate <=> 2-Isopropylmaleate + H2O (R03968, EC 4.2.1.33). Catalysed by 3-isopropylmalate/(R)-2-methylmalate dehydratase large subunit: BARVI_00540; 3-isopropylmalate/(R)-2-methylmalate dehydratase small subunit: BARVI_00535. Then: (2R,3S)-3-Isopropylmalate <=> 2-Isopropylmaleate + H2O (R04001, EC 4.2.1.33). Catalysed by 3-isopropylmalate/(R)-2-methylmalate dehydratase large subunit: BARVI_00540; 3-isopropylmalate/(R)-2-methylmalate dehydratase small subunit: BARVI_00535.
3) (2R,3S)-3-Isopropylmalate => 4-Methyl-2-oxopentanoate. (2R,3S)-3-Isopropylmalate + NAD+ <=> (2S)-2-Isopropyl-3-oxosuccinate + NADH + H+ (R04426, EC 1.1.1.85). Catalysed by 3-isopropylmalate dehydrogenase: BARVI_00525. Then: 4-Methyl-2-oxopentanoate + CO2 <=> (2S)-2-Isopropyl-3-oxosuccinate (R01652). Non-enzymatic.

## Further reactions
  L-Leucine <=> 4-Methyl-2-oxopentanoate. L-Leucine + 2-Oxoglutarate <=> 4-Methyl-2-oxopentanoate + L-Glutamate (R01090, EC 2.6.1.42). Catalysed by branched-chain amino acid aminotransferase: BARVI_08775.

The pathway described above: Valine, leucine and isoleucine biosynthesis - Barnesiella viscericola
KEGG pathway bvs00290
Class: Metabolism > Amino acid metabolism

## Modules complete in this genome
  Valine/isoleucine biosynthesis, pyruvate => valine / 2-oxobutanoate => isoleucine (M00019)
  Isoleucine biosynthesis, pyruvate => 2-oxobutanoate (M00535)
  Leucine biosynthesis, 2-oxoisovalerate => 2-oxoisocaproate (M00432)
